Chlorocyclohexane and chlorobenzene degradation - Pontibacter actiniarum
KEGG pathway pact00361
Organism: Pontibacter actiniarum (Prokaryotes > Bacteria > Bacteroidota > Pontibacter)
Projected from a reference pathway through KEGG orthologs, so not all of it need apply to this organism.
Only part of this genome's gene assignments is listed here.
Class: Metabolism > Xenobiotics biodegradation and metabolism

Reactions
  2,5-Dichloro-carboxymethylenebut-2-en-4-olide => 2,5-Dichloro-4-oxohex-2-enedioate. 2,5-Dichloro-carboxymethylenebut-2-en-4-olide + H2O <=> 2,5-Dichloro-4-oxohex-2-enedioate (R06835, EC 3.1.1.45). Catalysed by carboxymethylenebutenolidase: CA264_01145.
  Chloroacetic acid => Glycolate. Chloroacetic acid + H2O <=> Glycolate + Hydrochloric acid (R05287, EC 3.8.1.2). Catalysed by 2-haloacid dehalogenase: CA264_15630, CA264_17335.
  cis-2-Chloro-4-carboxymethylenebut-2-en-1,4-olide => 2-Chloromaleylacetate. cis-2-Chloro-4-carboxymethylenebut-2-en-1,4-olide + H2O <=> 2-Chloromaleylacetate (R05511, EC 3.1.1.45). Catalysed by carboxymethylenebutenolidase: CA264_01145.
  trans-4-Carboxymethylenebut-2-en-4-olide => 2-Maleylacetate. trans-4-Carboxymethylenebut-2-en-4-olide + H2O <=> 2-Maleylacetate (R06838, EC 3.1.1.45). Catalysed by carboxymethylenebutenolidase: CA264_01145.
  cis-4-Carboxymethylenebut-2-en-4-olide => 2-Maleylacetate. cis-4-Carboxymethylenebut-2-en-4-olide + H2O <=> 2-Maleylacetate (R03893, EC 3.1.1.45). Catalysed by carboxymethylenebutenolidase: CA264_01145.
  Protoanemonin => cis-Acetylacrylate. Protoanemonin + H2O <=> cis-Acetylacrylate (R05510, EC 3.1.1.45). Catalysed by carboxymethylenebutenolidase: CA264_01145.
  2,3,5-Trichlorodienelactone => 2,3,5-Trichloromaleylacetate. 2,3,5-Trichlorodienelactone + H2O <=> 2,3,5-Trichloromaleylacetate (R09136, EC 3.1.1.45). Catalysed by carboxymethylenebutenolidase: CA264_01145.
